Tyrosine metabolism in Citrobacter koseri ATCC BAA 895
Subsystem of AGORA2 Citrobacter koseri ATCC BAA 895, a genome-scale metabolic model of Citrobacter koseri ATCC BAA 895, version 2.01. It holds 7 reactions and 6 genes.

reaction | equation | compartment | EC | gene rule | PMID
L_AROND: Arogenate dehydrogenase (NAD+) | L-Arogenate + Nicotinamide adenine dinucleotide <=> Carbon dioxide + Nicotinamide adenine dinucleotide - reduced + L-tyrosine | cytosol | 1.3.1.43 | 290338.8.3284_10_23.peg | -
2IMZS: 2-iminoacetate synthase | S-Adenosyl-L-methionine + Nicotinamide adenine dinucleotide phosphate - reduced + L-tyrosine <=> 5-Deoxyadenosine + proton + Iminoglycine + L-methionine + Nicotinamide adenine dinucleotide phosphate + p-Cresol | cytosol | - | 290338.8.2514.peg | -
TYRTA: Tyrosine Transaminase | 2-Oxoglutarate + L-tyrosine <=> 3-(4-hydroxyphenyl)pyruvate + L-glutamate | cytosol | 2.6.1.1, 2.6.1.5, 2.6.1.57, 2.6.1.9 | 290338.8.1784_16_21.peg or 290338.8.1784_16_21.peg or 290338.8.3233_16.peg or 290338.8.651_20.peg | -
IOR3: indolepyruvate ferredoxin oxidoreductase (hydroxyphenylpyvurate) | 3-(4-hydroxyphenyl)pyruvate + Coenzyme A + Oxidized ferredoxin + proton <=> Carbon dioxide + Reduced ferredoxin + 4-Hydroxyphenylacetyl-CoA | cytosol | 1.2.7.8 | - | -
PACCOAL2r: phenylacetate-CoA ligase (hydroxyphenylacetate) | 4-hydroxyphenylacetate + ATP + Coenzyme A <=> AMP + 4-Hydroxyphenylacetyl-CoA + Diphosphate | cytosol | 6.2.1.- | - | -
PPND: prephenate dehydrogenase | Nicotinamide adenine dinucleotide + Prephenate => 3-(4-hydroxyphenyl)pyruvate + Carbon dioxide + Nicotinamide adenine dinucleotide - reduced | cytosol | 1.3.1.12 | 290338.8.3284_10_23.peg | -
PPND2: PrephenateNADP+ oxidoreductase(decarboxylating) | Nicotinamide adenine dinucleotide phosphate + Prephenate => 3-(4-hydroxyphenyl)pyruvate + Carbon dioxide + Nicotinamide adenine dinucleotide phosphate - reduced | cytosol | 1.3.1.13 | 6666666.58943.peg.3387 | -

Genes: 290338.8.2514.peg, 290338.8.3284_10_23.peg, 6666666.58943.peg.3387, 290338.8.1784_16_21.peg, 290338.8.3233_16.peg, 290338.8.651_20.peg